MapMan bin: Redox homeostasis > thiol-based redox regulation > thioredoxin activities > X-type thioredoxin
Species: Eragrostis curvula
Database: MapMan bin assignment (PLAZA 5.0)
Identifier: 10.4.3.4
Parent bin: Redox homeostasis > thiol-based redox regulation > thioredoxin activities

Genes assigned to this bin (1):
- EJB05_40139
